Organism: Marchantia polymorpha
Source: MapMan bin assignment (PLAZA 5.0)

Protein factor (1):
Mapoly0009s0012

Protein factor (1):
Mapoly0001s0430

Protein factor (1):
Mapoly0001s0322

MapMan bin: RNA processing > pre-mRNA splicing > U12-type-intron-specific minor spliceosome > U11 small nuclear ribonucleoprotein particle (snRNP)
Identifier: 16.2.4.1
Parent bin: RNA processing > pre-mRNA splicing > U12-type-intron-specific minor spliceosome
Child terms with annotated genes: RNA processing > pre-mRNA splicing > U12-type-intron-specific minor spliceosome > U11 small nuclear ribonucleoprotein particle (snRNP) > protein factor (U11-35K) (1); RNA processing > pre-mRNA splicing > U12-type-intron-specific minor spliceosome > U11 small nuclear ribonucleoprotein particle (snRNP) > protein factor (U11-48K) (1); RNA processing > pre-mRNA splicing > U12-type-intron-specific minor spliceosome > U11 small nuclear ribonucleoprotein particle (snRNP) > protein factor (U11-59K) (1)
